A KEGG organism pathway
Organism: Saprospira grandis (Prokaryotes > Bacteria > Bacteroidota > Saprospira)
Projected from a reference pathway through KEGG orthologs, so not all of it need apply to this organism.

Reactions
* N-(L-Arginino)succinate => L-Arginine + Fumarate. N-(L-Arginino)succinate <=> Fumarate + L-Arginine (R01086, EC 4.3.2.1). Catalysed by argininosuccinate lyase: argH (SGRA_3320).
* Ammonia => L-Glutamine. ATP + L-Glutamate + Ammonia <=> ADP + Orthophosphate + L-Glutamine (R00253, EC 6.3.1.2). Catalysed by glutamine synthetase: glnA (SGRA_0578).
* L-Glutamine => Carbamoyl phosphate. 2 ATP + L-Glutamine + HCO3- + H2O <=> 2 ADP + Orthophosphate + L-Glutamate + Carbamoyl phosphate (R00575, EC 6.3.5.5). Catalysed by carbamoyl-phosphate synthase large subunit: SGRA_0798.
* L-Arginine => L-Ornithine + Urea. L-Arginine + H2O <=> L-Ornithine + Urea (R00551, EC 3.5.3.1). Catalysed by arginase: rocF (SGRA_4020).
* L-Glutamate <=> Ammonia. L-Glutamate + NAD+ + H2O <=> 2-Oxoglutarate + Ammonia + NADH + H+ (R00243, EC 1.4.1.3). Catalysed by glutamate dehydrogenase (NAD(P)+): SGRA_2923.
* L-Glutamate <=> Ammonia. L-Glutamate + NADP+ + H2O <=> 2-Oxoglutarate + Ammonia + NADPH + H+ (R00248, EC 1.4.1.3). Catalysed by glutamate dehydrogenase (NAD(P)+): SGRA_2923.
* L-Glutamine => Ammonia. L-Glutamine + H2O <=> L-Glutamate + Ammonia (R00256, EC 3.5.1.2, 6.3.5.5). Catalysed by carbamoyl-phosphate synthase large subunit: SGRA_0798; phosphoribosylformylglycinamidine synthase subunit PurQ / glutaminase: purL (SGRA_p0009).
* 2-Oxoglutarate => L-Glutamate. L-Aspartate + 2-Oxoglutarate <=> Oxaloacetate + L-Glutamate (R00355, EC 2.6.1.1). Catalysed by aspartate aminotransferase: SGRA_0550, aspB (SGRA_3771).

This pathway is Arginine biosynthesis - Saprospira grandis.
KEGG pathway sgn00220
Class: Metabolism > Amino acid metabolism
